Photosynthesis > photophosphorylation > photosystem II > PS-II complex > component PsbH
Spirodela polyrhiza, MapMan bin assignment (PLAZA 5.0)

Identifier: 1.1.1.2.3
Parent bin: Photosynthesis > photophosphorylation > photosystem II > PS-II complex

Genes assigned to this bin (1):
- Spipo0G0186500
